MapMan bin: Protein homeostasis > proteolysis > serine-type peptidase activities > S8-class protease (subtilisin) families > protease (SBT3)
Species: Secale cereale
Database: MapMan bin assignment (PLAZA 5.0)
Identifier: 19.4.2.1.3
Parent bin: Protein homeostasis > proteolysis > serine-type peptidase activities > S8-class protease (subtilisin) families

Genes assigned to this bin (2):
- GWHGASIY027426
- GWHGASIY037860
